Purine biosynthesis in Buchnera aphidicola APS Acyrthosiphon pisum

Genome GCF_000009605.1 (Gammaproteobacteria); 4 of 20 orthologous groups present.

- PurB, Adenylosuccinate lyase (COG0015; EC 4.3.2.2): BU_RS01405 (WP_009874217.1, 456 aa)
- PurH, Phosphoribosylaminoimidazolecarboxamide formyltransferase (AICAR transformylase) (COG0138; EC 2.1.2.3): BU_RS00205 (WP_010895909.1, 525 aa)
- PurA, Adenylosuccinate synthase (COG0104; EC 6.3.4.4): BU_RS02940 (WP_009874514.1, 433 aa)
- GuaB, IMP dehydrogenase/GMP reductase (COG0516; EC 1.1.1.205): BU_RS01095 (WP_009874161.1, 349 aa)
Not found in this genome: PurF (COG0034), PurD (COG0151), PurN (COG0299), PurT (COG0027), PurU (COG0788), PurL1 (COG0046), PurL2 (COG0047), PurS (COG1828), PurM (COG0150), PurK (COG0026), PurE (COG0041), PurC (COG0152), PurP (COG1759), PurO (COG3363), GuaA1 (COG0518), GuaA2 (COG0519)
